EMBL GEMs Bacillus glycinifermentans: Methylglyoxal Metabolism
Organism: Bacillus glycinifermentans
5 reactions and 6 genes.
The model file names no subsystems; reactions are grouped by the subsystem or pathway that their identifiers have in BiGG, VMH, KEGG or MetaCyc, so a group may be only a fragment of its pathway.

reaction | equation | compartment | EC | gene rule | PMID
Methylglyoxal synthase | Dihydroxyacetone phosphate -> Methylglyoxal + Phosphate | cytosol | 4.2.3.3 | mgsA or EQZ20_RS14405 (can also be spontaneous) | -
Aldose reductase (methylglyoxal) | H+ + Methylglyoxal + NADPH -> Acetol + NADP+ | cytosol | 1.1.1.- | EQZ20_RS11835 | -
D-Lactaldehyde:NAD+ 1-oxidoreductase | H+ + Methylglyoxal + NADH -> D-Lactaldehyde + NAD+ | cytosol | 1.1.1.79 | EQZ20_RS04660 | -
Lactoylglutathione lyase | Reduced glutathione + Methylglyoxal -> (R)-S-Lactoylglutathione | cytosol | 4.4.1.5 | gloA2 | -
Hydroxyacylglutathione hydrolase | H2O + (R)-S-Lactoylglutathione -> Reduced glutathione + H+ + D-Lactate | cytosol | 3.1.2.6 | EQZ20_RS14760 | -